Organism: Rodentibacter myodis. Proteins placed by automatic annotation (unreviewed entries).

Sub-pathway: orotate from (S)-dihydroorotate (quinone route)
Step 1 of 1: dihydroorotate dehydrogenase (quinone) (EC 1.3.5.2). Genes: pyrD (BKL49_11885, A0A1V3JD98)
  (S)-dihydroorotate + a quinone = orotate + a quinol [RHEA:30187]

Sub-pathway: UMP from orotate
Step 1 of 2: orotate phosphoribosyltransferase (EC 2.4.2.10). Genes: pyrE (BKL49_09500, A0A1V3JKZ8)
  orotidine 5'-phosphate + diphosphate = orotate + 5-phospho-alpha-D-ribose 1-diphosphate [RHEA:10380]
Step 2 of 2: orotidine-5'-phosphate decarboxylase (EC 4.1.1.23). Genes: pyrF (BKL49_05510, A0A1V3JQA7)
  orotidine 5'-phosphate + H(+) = UMP + CO2 [RHEA:11596]

Pathway: UMP biosynthesis via de novo pathway (pyrimidine metabolism) in Rodentibacter myodis.
